Protein translocation > nucleus > nucleocytoplasmic transport > nuclear pore complex (NPC) > outer ring > scaffold nucleoporin (NUP160)
Triticum turgidum, MapMan bin assignment (PLAZA 5.0)

Identifier: 23.5.1.1.1.1
Parent bin: Protein translocation > nucleus > nucleocytoplasmic transport > nuclear pore complex (NPC) > outer ring

Genes assigned to this bin (2):
- TRITD6Av1G034970
- TRITD6Bv1G048510
